# Ighv3-5
Organism: Mus musculus (translated from human by orthology)
Evidence: text mining, prediction, high-throughput screens or automatic expansion of pathway diagrams; not curated as such by hand
Identifier: A0A0A6YWB6

Text-mined or predicted regulation:
- Transcription factors without a cited paper, each regulates transcription of Ighv3-5: Ctcf [PAZAR, DoRothEA confidence D]